A KEGG organism pathway
Organism: Campylobacter coli RM1875 (Prokaryotes > Bacteria > Campylobacterota > Campylobacter)
Derived from the reference map by orthology, which does not show that the pathway is active here.

## Genes
  YSQ_05845: protease [K08303; EC 3.4.-.-]

This pathway is Epithelial cell signaling in Helicobacter pylori infection - Campylobacter coli RM1875.
KEGG pathway ccf05120
Class: Human Diseases > Infectious disease: bacterial
